RNA biosynthesis > DNA-dependent RNA polymerase (Pol) complexes > Pol IV catalytic components > subunit 2
Brachypodium distachyon, MapMan bin assignment (PLAZA 5.0)

Identifier: 15.1.4.2
Parent bin: RNA biosynthesis > DNA-dependent RNA polymerase (Pol) complexes > Pol IV catalytic components

Genes assigned to this bin (4):
LOC100821466, LOC100832497, LOC100839312, LOC100822006
